Organism: Homo sapiens

Components:
- SETD1A (Histone-lysine N-methyltransferase SETD1A, UniProt O15047)
- KDM6A (Lysine-specific demethylase 6A, UniProt O15550)
- TADA2A (Transcriptional adapter 2-alpha, UniProt O75478)
- TADA3 (Transcriptional adapter 3, UniProt O75528)
- MDK (Midkine, UniProt P21741)
- ATN1 (Atrophin-1, UniProt P54259)
- WDR5 (WD repeat-containing protein 5, UniProt P61964)
- DR1 (Protein Dr1, UniProt Q01658)
- KMT2A (Histone-lysine N-methyltransferase 2A, UniProt Q03164)
- NCOA6 (Nuclear receptor coactivator 6, UniProt Q14686)
- RBBP5 (Retinoblastoma-binding protein 5, UniProt Q15291)
- ZZZ3 (ZZ-type zinc finger-containing protein 3, UniProt Q8IYH5)
- KMT2C (Histone-lysine N-methyltransferase 2C, UniProt Q8NEZ4)
- BOD1L1 (Biorientation of chromosomes in cell division protein 1-like 1, UniProt Q8NFC6)
- KAT2A (Histone acetyltransferase KAT2A, UniProt Q92830)
- KAT2B (Histone acetyltransferase KAT2B, UniProt Q92831)
- BOD1 (Biorientation of chromosomes in cell division protein 1, UniProt Q96IK1)
- DPY30 (Protein dpy-30 homolog, UniProt Q9C005)
- KAT14 (Cysteine-rich protein 2-binding protein, UniProt Q9H8E8)
- MBIP (MAP3K12-binding inhibitory protein 1, UniProt Q9NS73)
- CXXC1 (CXXC-type zinc finger protein 1, UniProt Q9P0U4)
- RERE (Arginine-glutamic acid dipeptide repeats protein, UniProt Q9P2R6)
- ASH2L (Set1/Ash2 histone methyltransferase complex subunit ASH2, UniProt Q9UBL3)
- YEATS2 (YEATS domain-containing protein 2, UniProt Q9ULM3)
- SETD1B (Histone-lysine N-methyltransferase SETD1B, UniProt Q9UPS6)
- HCFC2 (Host cell factor 2, UniProt Q9Y5Z7)

hu.MAP: huMAP3_08776.1
Evidence: machine learning method evidence used in automatic assertion (ECO:0008004)

Complex: Predicted complex ASH2L-ATN1-BOD1-BOD1L1 and others
Complex Portal accession: CPX-15921